Protein export - Paenibacillus bovis
KEGG pathway pbv03060
Organism: Paenibacillus bovis (Prokaryotes > Bacteria > Bacilli > Paenibacillus)
Derived from the reference map by orthology, which does not show that the pathway is active here.
Class: Genetic Information Processing > Folding, sorting and degradation

The protein export is the active transport of proteins from the cytoplasm to the exterior of the cell, or to the periplasmic compartment in Gram-negative bacteria. The sec dependent pathway is the general protein export system that transports newly synthesized proteins into or across the cell membrane. The translocation channel is formed from a conserved trimeric membrane protein complex, called the Sec61/SecY complex. The twin-arginine translocation (Tat) pathway is another protein transport system that transports folded proteins in bacteria, archaea, and chloroplasts. Many Tat systems comprise three functionally different membrane proteins, TatA, TatB, and TatC, but TatA and TatE seem to have overlapping functions, with TatA having by far the more important role.

## Genes
AR543_21855: preprotein translocase subunit SecY [K03076]
AR543_22025: preprotein translocase subunit SecE [K03073]
AR543_03675: preprotein translocase subunit SecG [K03075]
AR543_19760: protein-export membrane protein SecD [K03072]
AR543_19755: protein-export membrane protein SecF [K03074]
AR543_19775: preprotein translocase subunit YajC [K03210]
AR543_02855: hypothetical protein [K03217]
AR543_14845: OxaA precursor [K03217]
secA (AR543_22440): preprotein translocase subunit SecA [K03070; EC 7.4.2.8]
AR543_11065: signal recognition particle protein [K03106; EC 3.6.5.4]
ffs (AR543_03370): signal recognition particle sRNA large type [K01983]
AR543_11050: signal recognition particle-docking protein FtsY [K03110]
AR543_08295: translocase [K03116]
AR543_08300: twin arginine-targeting protein translocase TatC [K03118]
AR543_00730: signal peptidase I [K03100; EC 3.4.21.89]
AR543_11105: signal peptidase I [K03100; EC 3.4.21.89]
AR543_17815: signal peptidase II [K03101; EC 3.4.23.36]
